MapMan bin: Photosynthesis > calvin cycle > fructose-1,6-bisphosphatase
Species: Dioscorea dumetorum
Database: MapMan bin assignment (PLAZA 5.0)
Identifier: 1.2.6
Parent bin: Photosynthesis > calvin cycle

Genes assigned to this bin (1):
- DDU256G0324
